Pathway: Homologous recombination - Methylomonas montana
KEGG pathway mmot03440
Organism: Methylomonas montana (Prokaryotes > Bacteria > other Gammaproteobacteria > Methylomonas)
Derived from the reference map by orthology, which does not show that the pathway is active here.
Class: Genetic Information Processing > Replication and repair

Homologous recombination (HR) is essential for the accurate repair of DNA double-strand breaks (DSBs), potentially lethal lesions. HR takes place in the late S-G2 phase of the cell cycle and involves the generation of a single-stranded region of DNA, followed by strand invasion, formation of a Holliday junction, DNA synthesis using the intact strand as a template, branch migration and resolution. It is investigated that RecA/Rad51 family proteins play a central role. The breast cancer susceptibility protein Brca2 and the RecQ helicase BLM (Bloom syndrome mutated) are tumor suppressors that maintain genome integrity, at least in part, through HR.

Genes:
* recJ (QZJ86_12325): single-stranded-DNA-specific exonuclease RecJ [K07462; EC 3.1.-.-]
* ssb (QZJ86_08610): single-stranded DNA-binding protein [K03111]
* ssb (QZJ86_12675): single-stranded DNA-binding protein [K03111]
* ssb (QZJ86_19505): single-stranded DNA-binding protein [K03111]
* recF (QZJ86_00015): DNA replication/repair protein RecF [K03629]
* recO (QZJ86_15305): DNA repair protein RecO [K03584]
* recR (QZJ86_18495): recombination mediator RecR [K06187]
* recA (QZJ86_14910): recombinase RecA [K03553]
* polA (QZJ86_20225): DNA polymerase I [K02335; EC 2.7.7.7]
* ruvA (QZJ86_03890): Holliday junction branch migration protein RuvA [K03550]
* ruvB (QZJ86_03895): Holliday junction branch migration DNA helicase RuvB [K03551; EC 5.6.2.4]
* ruvC (QZJ86_03885): crossover junction endodeoxyribonuclease RuvC [K01159; EC 3.1.21.10]
* recG (QZJ86_13390): ATP-dependent DNA helicase RecG [K03655; EC 5.6.2.4]
* recB (QZJ86_20725): exodeoxyribonuclease V subunit beta [K03582; EC 3.1.11.5]
* recC (QZJ86_20730): exodeoxyribonuclease V subunit gamma [K03583; EC 3.1.11.5]
* recD (QZJ86_02190): exodeoxyribonuclease V subunit alpha [K03581; EC 3.1.11.5]
* QZJ86_19645: ATP-dependent RecD-like DNA helicase [K03581; EC 3.1.11.5]
* dnaE (QZJ86_07900): DNA polymerase III subunit alpha [K02337; EC 2.7.7.7]
* dnaN (QZJ86_00010): DNA polymerase III subunit beta [K02338; EC 2.7.7.7]
* dnaX (QZJ86_18505): DNA polymerase III subunit gamma/tau [K02343; EC 2.7.7.7]
* holA (QZJ86_15845): DNA polymerase III subunit delta [K02340; EC 2.7.7.7]
* QZJ86_06425: DNA polymerase III subunit delta' [K02341; EC 2.7.7.7]
* dnaQ (QZJ86_11685): DNA polymerase III subunit epsilon [K02342; EC 2.7.7.7]
* QZJ86_16505: exonuclease domain-containing protein [K02342; EC 2.7.7.7]
* QZJ86_19910: exonuclease domain-containing protein [K02342; EC 2.7.7.7]
* QZJ86_21025: DNA polymerase III subunit chi [K02339; EC 2.7.7.7]
* QZJ86_00595: primosomal protein N' [K04066; EC 5.6.2.4]
